Pathway: Aminoacyl-tRNA biosynthesis - Janibacter indicus
KEGG pathway jte00970
Organism: Janibacter indicus (Prokaryotes > Bacteria > Actinomycetota > Janibacter)
Projected from a reference pathway through KEGG orthologs, so not all of it need apply to this organism.
Class: Genetic Information Processing > Translation

[Reactions]
* L-Tyrosine => L-Tyrosyl-tRNA(Tyr). ATP + L-Tyrosine + tRNA(Tyr) <=> AMP + Diphosphate + L-Tyrosyl-tRNA(Tyr) (R02918, EC 6.1.1.1). Catalysed by tyrosyl-tRNA synthetase: ASJ30_08955.
* L-Alanine => L-Alanyl-tRNA. ATP + L-Alanine + tRNA(Ala) <=> AMP + Diphosphate + L-Alanyl-tRNA (R03038, EC 6.1.1.7). Catalysed by alanyl-tRNA synthetase: ASJ30_08825.
* L-Arginine => L-Arginyl-tRNA(Arg). ATP + L-Arginine + tRNA(Arg) <=> AMP + Diphosphate + L-Arginyl-tRNA(Arg) (R03646, EC 6.1.1.19). Catalysed by arginyl-tRNA synthetase: ASJ30_04155.
* L-Asparaginyl-tRNA(Asn) => L-Aspartyl-tRNA(Asn). L-Asparaginyl-tRNA(Asn) + L-Glutamate + Orthophosphate + ADP <=> L-Aspartyl-tRNA(Asn) + L-Glutamine + ATP + H2O (R04212, EC 6.3.5.6). Catalysed by aspartyl-tRNA(Asn)/glutamyl-tRNA(Gln) amidotransferase subunit A: ASJ30_04570, ASJ30_15240; aspartyl-tRNA(Asn)/glutamyl-tRNA(Gln) amidotransferase subunit B: ASJ30_04575; aspartyl-tRNA(Asn)/glutamyl-tRNA(Gln) amidotransferase subunit C: ASJ30_04565.
* L-Cysteine => L-Cysteinyl-tRNA(Cys). ATP + L-Cysteine + tRNA(Cys) <=> AMP + Diphosphate + L-Cysteinyl-tRNA(Cys) (R03650, EC 6.1.1.16). Catalysed by cysteinyl-tRNA synthetase: ASJ30_01635.
* Glutaminyl-tRNA => L-Glutamyl-tRNA(Gln). Glutaminyl-tRNA + L-Glutamate + Orthophosphate + ADP <=> L-Glutamyl-tRNA(Gln) + L-Glutamine + ATP + H2O (R03905, EC 6.3.5.7). Catalysed by aspartyl-tRNA(Asn)/glutamyl-tRNA(Gln) amidotransferase subunit A: ASJ30_04570, ASJ30_15240; aspartyl-tRNA(Asn)/glutamyl-tRNA(Gln) amidotransferase subunit B: ASJ30_04575; aspartyl-tRNA(Asn)/glutamyl-tRNA(Gln) amidotransferase subunit C: ASJ30_04565.
* Glycine => Glycyl-tRNA(Gly). ATP + Glycine + tRNA(Gly) <=> AMP + Diphosphate + Glycyl-tRNA(Gly) (R03654, EC 6.1.1.14). Catalysed by glycyl-tRNA synthetase: ASJ30_09485.
* L-Histidine => L-Histidyl-tRNA(His). ATP + L-Histidine + tRNA(His) <=> AMP + Diphosphate + L-Histidyl-tRNA(His) (R03655, EC 6.1.1.21). Catalysed by histidyl-tRNA synthetase: ASJ30_07325.
* L-Isoleucine => L-Isoleucyl-tRNA(Ile). ATP + L-Isoleucine + tRNA(Ile) <=> AMP + Diphosphate + L-Isoleucyl-tRNA(Ile) (R03656, EC 6.1.1.5). Catalysed by isoleucyl-tRNA synthetase: ileS (ASJ30_10320).
* L-Leucine => L-Leucyl-tRNA. ATP + L-Leucine + tRNA(Leu) <=> AMP + Diphosphate + L-Leucyl-tRNA (R03657, EC 6.1.1.4). Catalysed by leucyl-tRNA synthetase: ASJ30_05580.
* L-Lysine => L-Lysyl-tRNA. ATP + L-Lysine + tRNA(Lys) <=> AMP + Diphosphate + L-Lysyl-tRNA (R03658, EC 6.1.1.6). Catalysed by lysyl-tRNA synthetase, class II: ASJ30_12745.
* L-Methionine => L-Methionyl-tRNA. ATP + L-Methionine + tRNA(Met) <=> AMP + Diphosphate + L-Methionyl-tRNA (R03659, EC 6.1.1.10). Catalysed by methionyl-tRNA synthetase: ASJ30_12380.
* L-Methionyl-tRNA + 10-Formyltetrahydrofolate <=> Tetrahydrofolate + N-Formylmethionyl-tRNA (R03940, EC 2.1.2.9). Catalysed by methionyl-tRNA formyltransferase: ASJ30_08655.
* L-Phenylalanine => L-Phenylalanyl-tRNA(Phe). ATP + L-Phenylalanine + tRNA(Phe) <=> AMP + Diphosphate + L-Phenylalanyl-tRNA(Phe) (R03660, EC 6.1.1.20). Catalysed by phenylalanyl-tRNA synthetase alpha chain: ASJ30_09010; phenylalanyl-tRNA synthetase beta chain: ASJ30_09005.
* L-Proline => L-Prolyl-tRNA(Pro). ATP + L-Proline + tRNA(Pro) <=> AMP + Diphosphate + L-Prolyl-tRNA(Pro) (R03661, EC 6.1.1.15). Catalysed by prolyl-tRNA synthetase: ASJ30_05260.
* L-Serine => L-Seryl-tRNA(Ser). ATP + L-Serine + tRNA(Ser) <=> AMP + Diphosphate + L-Seryl-tRNA(Ser) (R03662, EC 6.1.1.11). Catalysed by seryl-tRNA synthetase: ASJ30_00985.
* L-Threonine => L-Threonyl-tRNA(Thr). ATP + L-Threonine + tRNA(Thr) <=> AMP + Diphosphate + L-Threonyl-tRNA(Thr) (R03663, EC 6.1.1.3). Catalysed by threonyl-tRNA synthetase: thrS (ASJ30_07210).
* L-Tryptophan => L-Tryptophanyl-tRNA(Trp). ATP + L-Tryptophan + tRNA(Trp) <=> AMP + Diphosphate + L-Tryptophanyl-tRNA(Trp) (R03664, EC 6.1.1.2). Catalysed by tryptophanyl-tRNA synthetase: ASJ30_11575.
* L-Valine => L-Valyl-tRNA(Val). ATP + L-Valine + tRNA(Val) <=> AMP + Diphosphate + L-Valyl-tRNA(Val) (R03665, EC 6.1.1.9). Catalysed by valyl-tRNA synthetase: valS (ASJ30_10345).
* L-Aspartate => L-Aspartyl-tRNA(Asp). tRNA(Asp) + L-Aspartate + ATP <=> L-Aspartyl-tRNA(Asp) + Diphosphate + AMP (R05577, EC 6.1.1.12). Catalysed by aspartyl-tRNA synthetase: ASJ30_08870.
* L-Glutamate => L-Glutamyl-tRNA(Glu). tRNA(Glu) + L-Glutamate + ATP <=> L-Glutamyl-tRNA(Glu) + Diphosphate + AMP (R05578, EC 6.1.1.17). Catalysed by glutamyl-tRNA synthetase: ASJ30_04750.
* L-Serine => L-Seryl-tRNA(Sec). ATP + L-Serine + tRNA(Sec) <=> AMP + Diphosphate + L-Seryl-tRNA(Sec) (R08218, EC 6.1.1.11). Catalysed by seryl-tRNA synthetase: ASJ30_00985.
* L-Seryl-tRNA(Sec) => L-Selenocysteinyl-tRNA(Sec). L-Seryl-tRNA(Sec) + Selenophosphoric acid <=> L-Selenocysteinyl-tRNA(Sec) + Orthophosphate (R08219, EC 2.9.1.1). Catalysed by L-seryl-tRNA(Ser) seleniumtransferase: ASJ30_15150.

[Other genes on the map]
* ASJ30_00160: tRNA-Ala [K14218]
* ASJ30_02125: tRNA-Ala [K14218]
* ASJ30_05560: tRNA-Ala [K14218]
* ASJ30_02065: tRNA-Arg [K14219]
* ASJ30_04150: tRNA-Arg [K14219]
* ASJ30_10600: tRNA-Arg [K14219]
* ASJ30_13790: tRNA-Arg [K14219]
* ASJ30_09420: tRNA-Asn [K14220]
* ASJ30_01225: tRNA-Asp [K14221]
* ASJ30_07045: tRNA-Cys [K14222]
* ASJ30_04755: tRNA-Gln [K14223]
* ASJ30_12335: tRNA-Gln [K14223]
* ASJ30_01230: tRNA-Glu [K14224]
* ASJ30_04760: tRNA-Glu [K14224]
* ASJ30_07030: tRNA-Gly [K14225]
* ASJ30_07040: tRNA-Gly [K14225]
* ASJ30_10410: tRNA-Gly [K14225]
* ASJ30_13965: tRNA-Gly [K14225]
* ASJ30_10630: tRNA-His [K14226]
* ASJ30_00155: tRNA-Ile [K14227]
* ASJ30_00265: tRNA-Leu [K14228]
* ASJ30_08050: tRNA-Leu [K14228]
* ASJ30_08540: tRNA-Leu [K14228]
* ASJ30_10680: tRNA-Leu [K14228]
* ASJ30_12195: tRNA-Leu [K14228]
* ASJ30_01405: tRNA-Lys [K14229]
* ASJ30_10640: tRNA-Lys [K14229]
* ASJ30_02660: tRNA-Met [K14230]
* ASJ30_03710: tRNA-Met [K14230]
* ASJ30_09385: tRNA-Met [K14230]
* ASJ30_01220: tRNA-Phe [K14231]
* ASJ30_07380: tRNA-Pro [K14232]
* ASJ30_10405: tRNA-Pro [K14232]
* ASJ30_13230: tRNA-Pro [K14232]
* ASJ30_13320: tRNA-Ser [K14233]
* ASJ30_13350: tRNA-Ser [K14233]
* ASJ30_13825: tRNA-Ser [K14233]
* ASJ30_13855: tRNA-Ser [K14233]
* ASJ30_01690: tRNA-Thr [K14234]
* ASJ30_02655: tRNA-Thr [K14234]
* ASJ30_12880: tRNA-Thr [K14234]
* ASJ30_02705: tRNA-Trp [K14235]
* ASJ30_02640: tRNA-Tyr [K14236]
* ASJ30_07035: tRNA-Val [K14237]
* ASJ30_07050: tRNA-Val [K14237]
* ASJ30_07085: tRNA-Val [K14237]
* ASJ30_09255: tRNA-Val [K14237]
* ASJ30_15145: tRNA-Sec [K14238]
